A KEGG organism pathway
Organism: Mycolicibacterium madagascariense (Prokaryotes > Bacteria > Actinomycetota > Mycolicibacterium)
Projected from a reference pathway through KEGG orthologs, so not all of it need apply to this organism.

## Genes
  mfd (MMAD_43630): transcription-repair-coupling factor [K03723; EC 5.6.2.4]
  uvrA_2 (MMAD_32890): UvrABC system protein A [K03701]
  uvrA_1 (MMAD_08040): excinuclease ABC subunit A [K03701]
  uvrB (MMAD_27430): UvrABC system protein B [K03702]
  uvrC (MMAD_25850): UvrABC system protein C [K03703]
  pcrA (MMAD_45160): DNA helicase [K03657; EC 5.6.2.4]
  MMAD_15430: ATP-dependent DNA helicase [K03657; EC 5.6.2.4]
  MMAD_15480: DNA helicase [K03657; EC 5.6.2.4]
  MMAD_27370: DNA polymerase I [K02335; EC 2.7.7.7]
  ligA (MMAD_20780): DNA ligase A [K01972; EC 6.5.1.2]
  MMAD_46340: helicase [K10843; EC 5.6.2.4]

Name of this pathway: Nucleotide excision repair - Mycolicibacterium madagascariense
KEGG pathway mmag03420
Class: Genetic Information Processing > Replication and repair

Nucleotide excision repair (NER) is a mechanism to recognize and repair bulky DNA damage caused by compounds, environmental carcinogens, and exposure to UV-light. In humans hereditary defects in the NER pathway are linked to at least three diseases: xeroderma pigmentosum (XP), Cockayne syndrome (CS), and trichothiodystrophy (TTD). The repair of damaged DNA involves at least 30 polypeptides within two different sub-pathways of NER known as transcription-coupled repair (TCR-NER) and global genome repair (GGR-NER). TCR refers to the expedited repair of lesions located in the actively transcribed strand of genes by RNA polymerase II (RNAP II). In GGR-NER the first step of damage recognition involves XPC-hHR23B complex together with XPE complex (in prokaryotes, uvrAB complex). The following steps of GGR-NER and TCR-NER are similar.
